Chromatin organisation > post-translational histone modification > histone methylation > JmjC-domain histone demethylase activities > histone demethylase (PKDM11)
Lotus japonicus, MapMan bin assignment (MapMan store resource 543)

Identifier: 12.3.1.4.8
Parent bin: Chromatin organisation > post-translational histone modification > histone methylation > JmjC-domain histone demethylase activities

Genes assigned to this bin (1):
- lotjagi1g1v0177500
